# 26 > 11 > 5 > 6 > 4

Organism: Solanum tuberosum
Source: MapMan bin assignment (Mercator4 v7, UniTato)

Genes assigned to this bin (4):
- Soltu.DM.02G027630
- Soltu.DM.03G005410
- Soltu.DM.02G007540
- Soltu.DM.11G002560

Identifier: 26.11.5.6.4
Parent bin: External stimuli response > pathogen > virus infection > tobamovirus multiplication
